Organism: Jiangella anatolica. Proteins placed by automatic annotation (unreviewed entries).

Sub-pathway: CO(2) and NH(3) from urea (urease route)
Step 1 of 1: urease (EC 3.5.1.5). Genes: ureC (C1I92_23810, A0A2W2BYZ9)
  urea + 2 H2O + H(+) = hydrogencarbonate + 2 NH4(+) [RHEA:20557]

Pathway: urea degradation (nitrogen metabolism) in Jiangella anatolica.
